Threonine biosynthesis in Pelistega ratti NLN63

Genome GCF_009833965.1 (Betaproteobacteria); 2 of 3 orthologous groups present.

- SrkA, Homoserine kinase (COG2334; EC 2.7.1.39): F9B76_RS01075 (WP_159990417.1, 322 aa)
- ThrC, Threonine synthase (COG0498; EC 4.2.3.1): F9B76_RS00545 (WP_159990331.1, 469 aa)
Not found in this genome: ThrB (COG0083)
